glutathione biosynthesis

Organism: Citrus sinensis
Source: SweetorangeCyc enzyme list, placed on PMN pathways by enzyme name (computationally predicted pathway/genome database)

Reactions in order:
1. L-glutamate + L-cysteine + ATP => γ-L-glutamyl-L-cysteine + ADP + phosphate + H+ (EC 6.3.2.2; GLUTCYSLIG-RXN)
   no enzyme is linked to this step in the database
2. glycine + γ-L-glutamyl-L-cysteine + ATP => glutathione + ADP + phosphate + H+ (EC 6.3.2.3; GLUTATHIONE-SYN-RXN)
   enzyme: glutathione synthetase, encoded by ORANGE1.1G008309M.G

Genes (1): ORANGE1.1G008309M.G

Identifier: GLUTATHIONESYN-PWY
Pathway class: Reductant Biosynthesis
Part of: γ-glutamyl cycle
Evidence in the reference record: experimental

Summary (from the reference record of this pathway):
General background: The tripeptide thiol glutathione (GSH; L-γ-glutamyl-L-cysteinylglycine) is ubiquitous in the vast majority of organisms. It is considered the most abundant low-molecular weight plant thiol reaching concentrations up to 2-3 mM in the cytoplasm [PMID 11489184]. In plants glutathione is linked to many processes, particularly to such involved in protection against a variety of environmental stresses [PMID 1530873]. Glutathione is an antioxidant that counteracts reactive oxygen species thus reducing oxidative stress. It is recognized as a major player in detoxifying xenobiotics [PMID 16665956] by forming less reactive or storage conjugates catalyzed by GHS S-transferases [PMID 15012285]. Glutathione has also been reported to detoxify air pollutants such as ozone and sulfur dioxide [PMID 16668420]. GHS is discussed as important storage form of reduced sulfur regulating inter-organ sulfur allocation and its biosynthesis seems to be coupled with the sulfate assimilation pathway (see sulfate reduction II (assimilatory)) [PMID 12481075]. Moreover, glutathione appears to act as signaling compound and its homeostasis is crucial for various pathways involved in cellular defense and sulfur metabolism [PMID 11997376]. Another main function of glutathione is to dispose supra-optimal concentrations of heavy metals such as cadmium that might affect enzyme functions and metabolic networks in plants. As a precursor for phytochelatin, the principal metal-binding agent in plants, glutathione is considered a vital component for the detoxification of heavy metals [PMID 16594069] [PMID 11402187]. About the pathway: The biosynthesis of glutathione is universally catalyzed in all organisms by two enzymes, glutamate-cysteine ligase [PMID 7937837] [PMID 15180996] regarded as the rate-limiting step of the pathway [PMID 1112810] and glutathione synthetase [PMID 8612643] [PMID 8914526] [PMID 15302873]. Those two steps comprise the conversion of L- glutamate, L-cysteine, glycine and 2 ATP to glutathione. The regulation of the plant enzymes is unlike those reported from other eucaryotes. For the glutamate-cysteine ligase a conformational change has been observed as means to modify enzyme activities in response to redox conditions. That differs from mammalian enzymes that regulate activity through a regulatory subunit of the enzyme [PMID 15180996].
